Valine, leucine, and isoleucine metabolism in Demequina flava NBRC 105854
Subsystem of EMBL GEMs Demequina flava NBRC 105854, a genome-scale metabolic model of Demequina flava NBRC 105854. It holds 15 reactions and 12 genes.
The model file names no subsystems; reactions are grouped by the subsystem or pathway that their identifiers have in BiGG, VMH, KEGG or MetaCyc, so a group may be only a fragment of its pathway.

reaction | equation | compartment | EC | gene rule | PMID
ACLS: Acetolactate synthase | H+ + 2 Pyruvate => (S)-2-Acetolactate + CO2 | cytosol | 2.2.1.6 | WP_061962563.1 and WP_082096361.1 | -
KARA1: Ketol-acid reductoisomerase (2,3-dihydroxy-3-methylbutanoate) | (R)-2,3-Dihydroxy-3-methylbutanoate + NADP+ <=> (S)-2-Acetolactate + H+ + NADPH | cytosol | 1.1.1.86 | WP_061962562.1 | -
DHAD1: Dihydroxy-acid dehydratase (2,3-dihydroxy-3-methylbutanoate) | (R)-2,3-Dihydroxy-3-methylbutanoate => 3-Methyl-2-oxobutanoate + H2O | cytosol | 4.2.1.9 | WP_061962566.1 | -
IPPS: 2-isopropylmalate synthase | 3-Methyl-2-oxobutanoate + Acetyl-CoA + H2O => 3-Carboxy-3-hydroxy-4-methylpentanoate + CoA + H+ | cytosol | 2.3.3.13 | WP_061962523.1 or WP_082096278.1 | -
IPPMIb: 2-isopropylmalate hydratase | 2-Isopropylmaleate + H2O <=> 3-Carboxy-3-hydroxy-4-methylpentanoate | cytosol | 4.2.1.33 | WP_061962486.1 and WP_061962487.1 | -
VALTA: Valine transaminase | 2-Oxoglutarate + L-Valine <=> 3-Methyl-2-oxobutanoate + L-Glutamate | cytosol | 2.6.1.6 | WP_061962202.1 or WP_061962629.1 | -
ILETA: Isoleucine transaminase | 2-Oxoglutarate + L-Isoleucine <=> (S)-3-Methyl-2-oxopentanoate + L-Glutamate | cytosol | 2.6.1.42 | WP_061962202.1 or WP_061962629.1 | -
LEUTA: Leucine transaminase | 2-Oxoglutarate + L-Leucine <=> 4-Methyl-2-oxopentanoate + L-Glutamate | cytosol | 2.6.1.67 | WP_061962202.1 or WP_061962629.1 | -
IPMD: 3-isopropylmalate dehydrogenase | 3-Carboxy-2-hydroxy-4-methylpentanoate + NAD+ => 3-Carboxy-4-methyl-2-oxopentanoate + H+ + NADH | cytosol | 1.1.1.85 | WP_061962561.1 | -
OMCDC: 2-Oxo-4-methyl-3-carboxypentanoate decarboxylation | 3-Carboxy-4-methyl-2-oxopentanoate + H+ => 4-Methyl-2-oxopentanoate + CO2 | cytosol | 1.1.1.85 | none (spontaneous) | -
IPPMIa: 3-isopropylmalate dehydratase | 3-Carboxy-2-hydroxy-4-methylpentanoate <=> 2-Isopropylmaleate + H2O | cytosol | 4.2.1.33 | WP_061962486.1 and WP_061962487.1 | -
THRD_L: L-threonine deaminase | L-Threonine => 2-Oxobutanoate + Ammonium | cytosol | 4.3.1.19 | WP_061961835.1 | -
ACHBS: 2-aceto-2-hydroxybutanoate synthase | 2-Oxobutanoate + H+ + Pyruvate => (S)-2-Aceto-2-hydroxybutanoate + CO2 | cytosol | 2.2.1.6 | - | -
KARA2: Ketol-acid reductoisomerase (2-Acetolactate) | (S)-2-Aceto-2-hydroxybutanoate + H+ + NADPH <=> (R)-2,3-Dihydroxy-3-methylpentanoate + NADP+ | cytosol | 1.1.1.86 | WP_061962562.1 | -
DHAD2: Dihydroxy-acid dehydratase (2,3-dihydroxy-3-methylpentanoate) | (R)-2,3-Dihydroxy-3-methylpentanoate => (S)-3-Methyl-2-oxopentanoate + H2O | cytosol | 4.2.1.9 | - | -